# RNA processing > organelle machinery > RNA modification > C-to-U RNA editing > PPR-type RNA editing factor activities > RNA editing factor (OTP87)

Organism: Medicago truncatula
Source: MapMan bin assignment (PLAZA 5.0)

Genes assigned to this bin (1):
- Medtr7g053240

Identifier: 16.11.3.3.4.28
Parent bin: RNA processing > organelle machinery > RNA modification > C-to-U RNA editing > PPR-type RNA editing factor activities
